S-adenosyl-L-methionine biosynthesis in Coptotermes formosanus

Class: Amino-acid biosynthesis. Proteins placed by automatic annotation (unreviewed entries).

Sub-pathway: S-adenosyl-L-methionine from L-methionine
Step 1 of 1: methionine adenosyltransferase (EC 2.5.1.6). Genes: Cfor_01194 (A0A6L2Q223)
  L-methionine + ATP + H2O = S-adenosyl-L-methionine + phosphate + diphosphate [RHEA:21080]

Not placed at a step:
Other members. Genes: Cfor_06674 (A0A6L2QEI3)
